# Efferocytosis - Qipengyuania citrea
KEGG pathway qci04148
Organism: Qipengyuania citrea (Prokaryotes > Bacteria > Alphaproteobacteria > Qipengyuania)
Projected from a reference pathway through KEGG orthologs, so not all of it need apply to this organism.
Class: Cellular Processes > Transport and catabolism

Genes
NCF85_03655: type III PLP-dependent enzyme [K01581; EC 4.1.1.17]
petA (NCF85_14260): ubiquinol-cytochrome c reductase iron-sulfur subunit [K00411; EC 7.1.1.8]
